Gluconeogenesis in Orchesella cincta

Class: Carbohydrate biosynthesis. Proteins placed by automatic annotation (unreviewed entries).

Member: fructose-bisphosphatase (EC 3.1.3.11). Genes: Ocin01_09699 (A0A1D2MVA3), Ocin01_05369 (A0A1D2N7T5)
  beta-D-fructose 1,6-bisphosphate + H2O = beta-D-fructose 6-phosphate + phosphate [RHEA:11064]
Member: triose-phosphate isomerase (EC 5.3.1.1). Genes: Ocin01_10489 (A0A1D2MSW6)
  D-glyceraldehyde 3-phosphate = dihydroxyacetone phosphate [RHEA:18585]
Member: pyruvate carboxylase (EC 6.4.1.1). Genes: Ocin01_06876 (A0A1D2N3K6)
  hydrogencarbonate + pyruvate + ATP = oxaloacetate + ADP + phosphate + H(+) [RHEA:20844]
